Acetyl-CoA biosynthesis in Acinetobacter baylyi ADP1

Class: Metabolic intermediate biosynthesis. Proteins placed by automatic annotation (unreviewed entries).

Sub-pathway: acetyl-CoA from acetate
Step 1 of 2: acetate kinase (EC 2.7.2.1). Genes: ack (ACIAD0541, Q6FEP1)
  acetate + ATP = acetyl phosphate + ADP [RHEA:11352]
